# RNA processing > pre-RNA splicing > U2-type-intron-specific major spliceosome > U1/U2/U4/U5-associated Sm accessory ribonucleoprotein complex > component Sm-D2

Organism: Solanum lycopersicum
Source: MapMan bin assignment (MapMan store resource 539)

Genes assigned to this bin (1):
- LOC101246377 (uncharacterized LOC101246377)

Identifier: 16.1.1.6.3
Parent bin: RNA processing > pre-RNA splicing > U2-type-intron-specific major spliceosome > U1/U2/U4/U5-associated Sm accessory ribonucleoprotein complex
